Glutamine biosynthesis in Baekduia soli BR7-21

Genome GCF_007970665.1 (Actinomycetota); 6 of 6 orthologous groups present.

- GdhA, Glutamate dehydrogenase (COG0334; EC 1.4.1.2;EC 1.4.1.4): FSW04_RS01380 (WP_187369141.1, 351 aa), FSW04_RS20820 (WP_146922136.1, 341 aa), FSW04_RS23485 (WP_228430691.1, 351 aa)
  L-glutamate + NAD(+) + H2O = 2-oxoglutarate + NH4(+) + NADH + H(+); L-glutamate + NADP(+) + H2O = 2-oxoglutarate + NH4(+) + NADPH + H(+)
- GlnA, Glutamine synthetase (COG0174; EC 6.3.1.2): FSW04_RS01355 (WP_146915466.1, 452 aa), FSW04_RS01410 (WP_187369143.1, 454 aa), FSW04_RS11005 (WP_146919184.1, 445 aa), FSW04_RS11065 (WP_228431146.1, 444 aa)
  L-glutamate + NH4(+) + ATP = L-glutamine + ADP + phosphate + H(+)
- GltB1, Glutamate synthase domain 1 (COG0067; EC 1.4.1.13): FSW04_RS22110 (WP_146922361.1, 1533 aa)
  2 L-glutamate + NADP(+) = L-glutamine + 2-oxoglutarate + NADPH + H(+)
- GltB2, Glutamate synthase domain 2 (COG0069; EC 1.4.1.13): FSW04_RS01770 (WP_146915626.1, 530 aa), FSW04_RS21325 (WP_146922221.1, 513 aa), FSW04_RS22110 (WP_146922361.1, 1533 aa)
  2 L-glutamate + NADP(+) = L-glutamine + 2-oxoglutarate + NADPH + H(+)
- GltB3, Glutamate synthase domain 3 (COG0070; EC 1.4.1.13): FSW04_RS22110 (WP_146922361.1, 1533 aa)
  2 L-glutamate + NADP(+) = L-glutamine + 2-oxoglutarate + NADPH + H(+)
- GltD, NADPH-dependent glutamate synthase small chain (COG0493; EC 1.4.1.13): FSW04_RS22105 (WP_146922360.1, 517 aa), FSW04_RS24050 (WP_228430712.1, 466 aa)
  2 L-glutamate + NADP(+) = L-glutamine + 2-oxoglutarate + NADPH + H(+)
